Regulon: Zpz_sc02442.1.g00110.1.sm.mkhc targets
Species: Zoysia pacifica
Database: PlantRegMap

Genes with the motif in their promoter (539):
Zpz_sc00001.1.g00550.1.sm.mk Zpz_sc00001.1.g00660.1.am.mkhc Zpz_sc00001.1.g01350.1.am.mk Zpz_sc00001.1.g01430.1.am.mk Zpz_sc00001.1.g01440.1.am.mk Zpz_sc00001.1.g01980.1.am.mk Zpz_sc00001.1.g02000.1.am.mk Zpz_sc00001.1.g02960.1.sm.mk Zpz_sc00002.1.g00050.1.am.mk Zpz_sc00002.1.g00470.1.sm.mk Zpz_sc00004.1.g00640.1.sm.mk Zpz_sc00005.1.g00200.1.sm.mkhc Zpz_sc00006.1.g00580.1.sm.mk Zpz_sc00007.1.g01230.1.am.mk Zpz_sc00007.1.g01490.1.sm.mkhc Zpz_sc00008.1.g01170.1.am.mk Zpz_sc00010.1.g00320.1.sm.mkhc Zpz_sc00011.1.g00860.1.sm.mkhc Zpz_sc00012.1.g00500.1.sm.mk Zpz_sc00013.1.g00610.1.sm.mk Zpz_sc00015.1.g00600.1.sm.mk Zpz_sc00016.1.g01100.1.sm.mk Zpz_sc00016.1.g01290.1.sm.mkhc Zpz_sc00017.1.g00590.1.sm.mkhc Zpz_sc00020.1.g00060.1.sm.mkhc
Zpz_sc00021.1.g00290.1.am.mk Zpz_sc00022.1.g00960.1.am.mk Zpz_sc00023.1.g00130.1.am.mkhc Zpz_sc00026.1.g00060.1.sm.mkhc Zpz_sc00027.1.g00100.1.am.mk Zpz_sc00031.1.g00130.1.am.mkhc Zpz_sc00034.1.g00570.1.am.mk Zpz_sc00036.1.g00600.1.sm.mk Zpz_sc00036.1.g00690.1.am.mk Zpz_sc00036.1.g00740.1.sm.mkhc Zpz_sc00041.1.g00450.1.am.mk Zpz_sc00043.1.g00340.1.am.mk Zpz_sc00047.1.g00080.1.am.mk Zpz_sc00053.1.g00050.1.am.mk Zpz_sc00055.1.g00190.1.am.mk Zpz_sc00057.1.g00230.1.am.mk Zpz_sc00059.1.g00060.1.sm.mkhc Zpz_sc00060.1.g00620.1.am.mk Zpz_sc00062.1.g00010.1.am.mk Zpz_sc00062.1.g00260.1.am.mk Zpz_sc00070.1.g00210.1.am.mk Zpz_sc00070.1.g00260.1.es.mkhc Zpz_sc00074.1.g00150.1.am.mk Zpz_sc00080.1.g00180.1.sm.mk Zpz_sc00082.1.g00050.1.am.mk
Zpz_sc00082.1.g00210.1.am.mk Zpz_sc00086.1.g00200.1.sm.mk Zpz_sc00090.1.g00520.1.am.mk Zpz_sc00091.1.g00570.1.sm.mk Zpz_sc00094.1.g00150.1.am.mk Zpz_sc00095.1.g00530.1.sm.mkhc Zpz_sc00096.1.g00280.1.sm.mk Zpz_sc00099.1.g00250.1.am.mk Zpz_sc00100.1.g00110.1.sm.mk Zpz_sc00104.1.g00410.1.sm.mkhc Zpz_sc00108.1.g00480.1.am.mk Zpz_sc00113.1.g00690.1.am.mk Zpz_sc00114.1.g00080.1.am.mk Zpz_sc00119.1.g00300.1.sm.mkhc Zpz_sc00121.1.g00520.1.sm.mk Zpz_sc00126.1.g00110.1.sm.mk Zpz_sc00127.1.g00210.1.sm.mkhc Zpz_sc00127.1.g00220.1.am.mk Zpz_sc00127.1.g00490.1.sm.mk Zpz_sc00130.1.g00080.1.sm.mk Zpz_sc00131.1.g00100.1.am.mk Zpz_sc00134.1.g00710.1.am.mkhc Zpz_sc00137.1.g00200.1.am.mk Zpz_sc00141.1.g00230.1.am.mk Zpz_sc00149.1.g00470.1.am.mk
Zpz_sc00150.1.g00540.1.am.mk Zpz_sc00152.1.g00250.1.am.mk Zpz_sc00157.1.g00110.1.sm.mk Zpz_sc00157.1.g00120.1.am.mk Zpz_sc00168.1.g00250.1.sm.mk Zpz_sc00174.1.g00060.1.am.mk Zpz_sc00175.1.g00690.1.am.mk Zpz_sc00181.1.g00030.1.sm.mkhc Zpz_sc00181.1.g00560.1.am.mkhc Zpz_sc00188.1.g00570.1.am.mk Zpz_sc00191.1.g00070.1.es.mkhc Zpz_sc00196.1.g00590.1.sm.mk Zpz_sc00206.1.g00050.1.am.mk Zpz_sc00208.1.g00220.1.sm.mk Zpz_sc00209.1.g00340.1.am.mk Zpz_sc00209.1.g00350.1.am.mk Zpz_sc00209.1.g00470.1.am.mk Zpz_sc00209.1.g00480.1.am.mk Zpz_sc00219.1.g00120.1.am.mk Zpz_sc00220.1.g00050.1.sm.mkhc Zpz_sc00223.1.g00200.1.am.mk Zpz_sc00226.1.g00150.1.am.mk Zpz_sc00227.1.g00460.1.am.mk Zpz_sc00234.1.g00400.1.am.mk Zpz_sc00234.1.g00610.1.am.mk
Zpz_sc00239.1.g00150.1.sm.mkhc Zpz_sc00240.1.g00050.1.sm.mkhc Zpz_sc00246.1.g00180.1.sm.mkhc Zpz_sc00246.1.g00320.1.sm.mkhc Zpz_sc00246.1.g00330.1.am.mk Zpz_sc00249.1.g00050.1.am.mk Zpz_sc00255.1.g00030.1.sm.mkhc Zpz_sc00257.1.g00030.1.sm.mk Zpz_sc00257.1.g00060.1.sm.mk Zpz_sc00260.1.g00170.1.am.mk Zpz_sc00266.1.g00420.1.sm.mk Zpz_sc00280.1.g00110.1.am.mk Zpz_sc00281.1.g00390.1.am.mk Zpz_sc00286.1.g00240.1.sm.mkhc Zpz_sc00287.1.g00230.1.am.mk Zpz_sc00292.1.g00260.1.sm.mkhc Zpz_sc00300.1.g00210.1.am.mk Zpz_sc00301.1.g00200.1.am.mk Zpz_sc00302.1.g00200.1.am.mkhc Zpz_sc00307.1.g00140.1.sm.mk Zpz_sc00309.1.g00330.1.am.mk Zpz_sc00315.1.g00280.1.am.mk Zpz_sc00316.1.g00240.1.am.mkhc Zpz_sc00316.1.g00260.1.am.mk Zpz_sc00317.1.g00040.1.am.mk
Zpz_sc00327.1.g00090.1.sm.mkhc Zpz_sc00330.1.g00130.1.am.mk Zpz_sc00332.1.g00190.1.sm.mk Zpz_sc00334.1.g00120.1.sm.mkhc Zpz_sc00341.1.g00410.1.sm.mk Zpz_sc00350.1.g00200.1.am.mk Zpz_sc00363.1.g00050.1.sm.mk Zpz_sc00365.1.g00280.1.am.mk Zpz_sc00370.1.g00330.1.am.mk Zpz_sc00375.1.g00460.1.am.mk Zpz_sc00376.1.g00170.1.sm.mk Zpz_sc00377.1.g00210.1.sm.mkhc Zpz_sc00382.1.g00230.1.am.mk Zpz_sc00385.1.g00060.1.sm.mkhc Zpz_sc00385.1.g00430.1.am.mk Zpz_sc00385.1.g00440.1.sm.mkhc Zpz_sc00391.1.g00370.1.sm.mkhc Zpz_sc00395.1.g00420.1.am.mk Zpz_sc00401.1.g00120.1.am.mk Zpz_sc00406.1.g00310.1.sm.mk Zpz_sc00406.1.g00320.1.sm.mkhc Zpz_sc00410.1.g00150.1.sm.mk Zpz_sc00410.1.g00330.1.am.mk Zpz_sc00414.1.g00360.1.sm.mkhc Zpz_sc00425.1.g00280.1.am.mk
Zpz_sc00425.1.g00290.1.sm.mkhc Zpz_sc00429.1.g00050.1.sm.mkhc Zpz_sc00429.1.g00140.1.am.mk Zpz_sc00433.1.g00060.1.sm.mk Zpz_sc00438.1.g00050.1.am.mk Zpz_sc00439.1.g00110.1.sm.mk Zpz_sc00440.1.g00060.1.am.mk Zpz_sc00440.1.g00180.1.am.mk Zpz_sc00445.1.g00070.1.sm.mkhc Zpz_sc00452.1.g00090.1.am.mk Zpz_sc00453.1.g00250.1.am.mk Zpz_sc00459.1.g00010.1.am.mk Zpz_sc00459.1.g00140.1.sm.mkhc Zpz_sc00472.1.g00260.1.am.mk Zpz_sc00485.1.g00190.1.sm.mkhc Zpz_sc00492.1.g00100.1.am.mk Zpz_sc00500.1.g00050.1.am.mk Zpz_sc00503.1.g00120.1.am.mk Zpz_sc00509.1.g00250.1.sm.mkhc Zpz_sc00514.1.g00200.1.sm.mk Zpz_sc00522.1.g00200.1.sm.mk Zpz_sc00523.1.g00020.1.am.mk Zpz_sc00523.1.g00260.1.am.mk Zpz_sc00524.1.g00180.1.am.mk Zpz_sc00527.1.g00330.1.sm.mkhc
Zpz_sc00527.1.g00390.1.am.mk Zpz_sc00532.1.g00020.1.am.mk Zpz_sc00532.1.g00380.1.sm.mkhc Zpz_sc00533.1.g00210.1.sm.mk Zpz_sc00543.1.g00210.1.am.mk Zpz_sc00544.1.g00060.1.sm.mkhc Zpz_sc00547.1.g00070.1.sm.mkhc Zpz_sc00548.1.g00060.1.sm.mkhc Zpz_sc00553.1.g00310.1.sm.mk Zpz_sc00553.1.g00320.1.sm.mk Zpz_sc00555.1.g00050.1.am.mk Zpz_sc00556.1.g00260.1.am.mk Zpz_sc00558.1.g00190.1.am.mk Zpz_sc00563.1.g00330.1.es.mkhc Zpz_sc00564.1.g00380.1.am.mk Zpz_sc00567.1.g00160.1.sm.mkhc Zpz_sc00578.1.g00030.1.am.mkhc Zpz_sc00586.1.g00080.1.sm.mk Zpz_sc00586.1.g00290.1.am.mk Zpz_sc00592.1.g00300.1.sm.mk Zpz_sc00595.1.g00130.1.sm.mk Zpz_sc00598.1.g00050.1.sm.mk Zpz_sc00603.1.g00190.1.am.mk Zpz_sc00615.1.g00040.1.sm.mk Zpz_sc00632.1.g00080.1.sm.mk
Zpz_sc00633.1.g00090.1.sm.mk Zpz_sc00641.1.g00020.1.sm.mkhc Zpz_sc00644.1.g00090.1.sm.mk Zpz_sc00646.1.g00250.1.sm.mk Zpz_sc00647.1.g00110.1.am.mk Zpz_sc00655.1.g00140.1.am.mk Zpz_sc00655.1.g00150.1.sm.mk Zpz_sc00655.1.g00200.1.sm.mk Zpz_sc00660.1.g00160.1.sm.mk Zpz_sc00665.1.g00180.1.sm.mkhc Zpz_sc00666.1.g00030.1.am.mk Zpz_sc00671.1.g00250.1.am.mk Zpz_sc00671.1.g00260.1.sm.mk Zpz_sc00674.1.g00010.1.sm.mkhc Zpz_sc00677.1.g00150.1.sm.mk Zpz_sc00683.1.g00110.1.sm.mk Zpz_sc00690.1.g00040.1.am.mk Zpz_sc00695.1.g00240.1.am.mk Zpz_sc00722.1.g00060.1.am.mk Zpz_sc00725.1.g00030.1.am.mk Zpz_sc00733.1.g00150.1.am.mk Zpz_sc00756.1.g00030.1.am.mk Zpz_sc00768.1.g00150.1.am.mk Zpz_sc00776.1.g00030.1.sm.mk Zpz_sc00778.1.g00100.1.am.mk
Zpz_sc00778.1.g00120.1.am.mk Zpz_sc00781.1.g00060.1.am.mk Zpz_sc00793.1.g00260.1.am.mk Zpz_sc00796.1.g00090.1.sm.mkhc Zpz_sc00801.1.g00140.1.sm.mk Zpz_sc00804.1.g00100.1.sm.mk Zpz_sc00812.1.g00240.1.sm.mkhc Zpz_sc00816.1.g00030.1.sm.mk Zpz_sc00817.1.g00130.1.sm.mkhc Zpz_sc00820.1.g00170.1.sm.mk Zpz_sc00823.1.g00110.1.am.mk Zpz_sc00831.1.g00230.1.am.mk Zpz_sc00850.1.g00210.1.am.mk Zpz_sc00854.1.g00130.1.sm.mk Zpz_sc00856.1.g00330.1.am.mk Zpz_sc00856.1.g00340.1.am.mk Zpz_sc00867.1.g00040.1.sm.mkhc Zpz_sc00868.1.g00060.1.sm.mkhc Zpz_sc00872.1.g00090.1.sm.mk Zpz_sc00872.1.g00100.1.am.mk Zpz_sc00881.1.g00140.1.am.mk Zpz_sc00887.1.g00190.1.am.mk Zpz_sc00888.1.g00260.1.am.mk Zpz_sc00888.1.g00270.1.am.mk Zpz_sc00892.1.g00170.1.sm.mkhc
Zpz_sc00892.1.g00190.1.am.mk Zpz_sc00896.1.g00020.1.am.mk Zpz_sc00896.1.g00030.1.am.mk Zpz_sc00896.1.g00040.1.am.mk Zpz_sc00897.1.g00090.1.sm.mkhc Zpz_sc00898.1.g00090.1.sm.mk Zpz_sc00900.1.g00130.1.sm.mk Zpz_sc00908.1.g00170.1.sm.mk Zpz_sc00912.1.g00030.1.am.mk Zpz_sc00930.1.g00200.1.am.mk Zpz_sc00947.1.g00080.1.am.mk Zpz_sc00954.1.g00060.1.sm.mk Zpz_sc00960.1.g00120.1.sm.mk Zpz_sc00962.1.g00030.1.sm.mkhc Zpz_sc00962.1.g00040.1.am.mk Zpz_sc00983.1.g00080.1.am.mkhc Zpz_sc00990.1.g00020.1.am.mk Zpz_sc00995.1.g00230.1.sm.mkhc Zpz_sc00998.1.g00290.1.sm.mkhc Zpz_sc01003.1.g00230.1.am.mk Zpz_sc01005.1.g00090.1.am.mk Zpz_sc01013.1.g00080.1.sm.mkhc Zpz_sc01017.1.g00050.1.sm.mk Zpz_sc01019.1.g00140.1.sm.mk Zpz_sc01022.1.g00020.1.sm.mk
Zpz_sc01029.1.g00100.1.am.mk Zpz_sc01030.1.g00010.1.am.mk Zpz_sc01039.1.g00200.1.sm.mk Zpz_sc01041.1.g00110.1.am.mk Zpz_sc01047.1.g00020.1.sm.mk Zpz_sc01047.1.g00030.1.am.mk Zpz_sc01049.1.g00050.1.am.mk Zpz_sc01085.1.g00060.1.am.mk Zpz_sc01117.1.g00060.1.sm.mk Zpz_sc01117.1.g00070.1.es.mkhc Zpz_sc01126.1.g00270.1.sm.mkhc Zpz_sc01131.1.g00010.1.am.mk Zpz_sc01132.1.g00250.1.am.mk Zpz_sc01141.1.g00150.1.am.mk Zpz_sc01142.1.g00070.1.sm.mk Zpz_sc01158.1.g00100.1.am.mk Zpz_sc01161.1.g00030.1.am.mk Zpz_sc01161.1.g00070.1.sm.mk Zpz_sc01162.1.g00040.1.sm.mk Zpz_sc01168.1.g00190.1.sm.mk Zpz_sc01168.1.g00200.1.sm.mkhc Zpz_sc01172.1.g00180.1.am.mk Zpz_sc01190.1.g00170.1.sm.mk Zpz_sc01192.1.g00150.1.sm.mk Zpz_sc01196.1.g00140.1.am.mk
Zpz_sc01203.1.g00080.1.am.mk Zpz_sc01211.1.g00060.1.am.mk Zpz_sc01211.1.g00070.1.sm.mkhc Zpz_sc01221.1.g00100.1.sm.mkhc Zpz_sc01230.1.g00180.1.sm.mk Zpz_sc01237.1.g00120.1.am.mk Zpz_sc01241.1.g00140.1.am.mk Zpz_sc01244.1.g00020.1.sm.mk Zpz_sc01244.1.g00050.1.am.mk Zpz_sc01264.1.g00040.1.sm.mkhc Zpz_sc01271.1.g00050.1.am.mk Zpz_sc01282.1.g00170.1.sm.mkhc Zpz_sc01300.1.g00060.1.am.mk Zpz_sc01303.1.g00020.1.am.mk Zpz_sc01315.1.g00070.1.sm.mk Zpz_sc01317.1.g00040.1.sm.mk Zpz_sc01319.1.g00020.1.am.mk Zpz_sc01322.1.g00050.1.sm.mkhc Zpz_sc01322.1.g00060.1.am.mk Zpz_sc01323.1.g00010.1.sm.mk Zpz_sc01329.1.g00030.1.sm.mk Zpz_sc01329.1.g00150.1.sm.mk Zpz_sc01343.1.g00050.1.am.mk Zpz_sc01343.1.g00090.1.am.mk Zpz_sc01351.1.g00020.1.am.mk
Zpz_sc01355.1.g00030.1.am.mk Zpz_sc01363.1.g00020.1.am.mk Zpz_sc01378.1.g00100.1.am.mk Zpz_sc01382.1.g00150.1.am.mk Zpz_sc01382.1.g00160.1.sm.mkhc Zpz_sc01388.1.g00120.1.am.mk Zpz_sc01397.1.g00150.1.am.mk Zpz_sc01405.1.g00070.1.sm.mkhc Zpz_sc01410.1.g00010.1.sm.mkhc Zpz_sc01410.1.g00020.1.am.mk Zpz_sc01414.1.g00060.1.sm.mk Zpz_sc01437.1.g00200.1.sm.mkhc Zpz_sc01455.1.g00160.1.sm.mk Zpz_sc01460.1.g00080.1.am.mk Zpz_sc01465.1.g00110.1.sm.mk Zpz_sc01488.1.g00100.1.sm.mkhc Zpz_sc01503.1.g00020.1.am.mk Zpz_sc01526.1.g00020.1.am.mk Zpz_sc01543.1.g00120.1.sm.mkhc Zpz_sc01546.1.g00050.1.sm.mk Zpz_sc01546.1.g00070.1.sm.mkhc Zpz_sc01578.1.g00090.1.sm.mk Zpz_sc01608.1.g00240.1.am.mk Zpz_sc01612.1.g00120.1.am.mk Zpz_sc01614.1.g00100.1.am.mk
Zpz_sc01624.1.g00120.1.am.mk Zpz_sc01624.1.g00130.1.am.mk Zpz_sc01653.1.g00200.1.am.mk Zpz_sc01660.1.g00110.1.sm.mk Zpz_sc01660.1.g00120.1.sm.mkhc Zpz_sc01678.1.g00080.1.am.mk Zpz_sc01681.1.g00120.1.sm.mkhc Zpz_sc01684.1.g00070.1.sm.mkhc Zpz_sc01690.1.g00060.1.am.mk Zpz_sc01694.1.g00040.1.sm.mk Zpz_sc01697.1.g00020.1.sm.mkhc Zpz_sc01714.1.g00140.1.am.mk Zpz_sc01716.1.g00180.1.sm.mkhc Zpz_sc01717.1.g00110.1.am.mk Zpz_sc01717.1.g00180.1.am.mk Zpz_sc01718.1.g00080.1.am.mk Zpz_sc01723.1.g00170.1.sm.mk Zpz_sc01726.1.g00040.1.am.mk Zpz_sc01756.1.g00060.1.sm.mk Zpz_sc01756.1.g00070.1.am.mk Zpz_sc01773.1.g00090.1.sm.mk Zpz_sc01782.1.g00070.1.am.mk Zpz_sc01797.1.g00060.1.am.mk Zpz_sc01810.1.g00020.1.am.mk Zpz_sc01825.1.g00070.1.sm.mkhc
Zpz_sc01846.1.g00110.1.sm.mk Zpz_sc01850.1.g00150.1.am.mk Zpz_sc01862.1.g00140.1.am.mk Zpz_sc01862.1.g00150.1.am.mk Zpz_sc01898.1.g00050.1.am.mk Zpz_sc01937.1.g00120.1.am.mk Zpz_sc01942.1.g00020.1.sm.mk Zpz_sc01943.1.g00020.1.am.mk Zpz_sc01949.1.g00070.1.am.mk Zpz_sc01951.1.g00080.1.sm.mkhc Zpz_sc01993.1.g00080.1.am.mk Zpz_sc02032.1.g00170.1.sm.mk Zpz_sc02032.1.g00180.1.am.mkhc Zpz_sc02050.1.g00010.1.am.mk Zpz_sc02058.1.g00020.1.sm.mk Zpz_sc02058.1.g00030.1.am.mk Zpz_sc02059.1.g00030.1.am.mk Zpz_sc02093.1.g00060.1.sm.mk Zpz_sc02102.1.g00120.1.am.mk Zpz_sc02110.1.g00170.1.sm.mk Zpz_sc02114.1.g00080.1.sm.mk Zpz_sc02125.1.g00040.1.sm.mk Zpz_sc02136.1.g00050.1.am.mk Zpz_sc02139.1.g00020.1.am.mk Zpz_sc02159.1.g00140.1.am.mk
Zpz_sc02159.1.g00150.1.am.mkhc Zpz_sc02161.1.g00020.1.am.mk Zpz_sc02180.1.g00030.1.sm.mk Zpz_sc02181.1.g00070.1.am.mk Zpz_sc02181.1.g00080.1.am.mk Zpz_sc02182.1.g00020.1.am.mkhc Zpz_sc02206.1.g00050.1.am.mk Zpz_sc02219.1.g00020.1.sm.mk Zpz_sc02245.1.g00030.1.sm.mkhc Zpz_sc02302.1.g00050.1.am.mk Zpz_sc02331.1.g00120.1.am.mk Zpz_sc02343.1.g00050.1.am.mk Zpz_sc02346.1.g00090.1.sm.mkhc Zpz_sc02362.1.g00180.1.sm.mk Zpz_sc02401.1.g00010.1.am.mk Zpz_sc02414.1.g00070.1.am.mkhc Zpz_sc02414.1.g00090.1.am.mk Zpz_sc02431.1.g00080.1.am.mk Zpz_sc02463.1.g00120.1.sm.mkhc Zpz_sc02474.1.g00030.1.am.mk Zpz_sc02489.1.g00040.1.am.mk Zpz_sc02514.1.g00110.1.sm.mk Zpz_sc02556.1.g00050.1.sm.mkhc Zpz_sc02558.1.g00060.1.sm.mk Zpz_sc02572.1.g00060.1.sm.mkhc
Zpz_sc02594.1.g00010.1.sm.mkhc Zpz_sc02608.1.g00040.1.sm.mkhc Zpz_sc02633.1.g00060.1.am.mk Zpz_sc02635.1.g00080.1.sm.mkhc Zpz_sc02644.1.g00060.1.am.mk Zpz_sc02693.1.g00080.1.am.mk Zpz_sc02694.1.g00020.1.sm.mkhc Zpz_sc02717.1.g00110.1.am.mk Zpz_sc02725.1.g00030.1.am.mk Zpz_sc02725.1.g00040.1.sm.mk Zpz_sc02738.1.g00010.1.am.mk Zpz_sc02780.1.g00010.1.sm.mk Zpz_sc02782.1.g00060.1.am.mk Zpz_sc02806.1.g00050.1.sm.mkhc Zpz_sc02908.1.g00050.1.am.mk Zpz_sc02953.1.g00050.1.am.mk Zpz_sc02954.1.g00070.1.am.mk Zpz_sc02971.1.g00010.1.am.mk Zpz_sc02979.1.g00060.1.sm.mk Zpz_sc02994.1.g00030.1.am.mk Zpz_sc02996.1.g00060.1.am.mk Zpz_sc03000.1.g00040.1.am.mk Zpz_sc03006.1.g00040.1.am.mk Zpz_sc03009.1.g00050.1.am.mk Zpz_sc03066.1.g00030.1.am.mkhc
Zpz_sc03075.1.g00010.1.am.mk Zpz_sc03117.1.g00040.1.sm.mk Zpz_sc03132.1.g00030.1.sm.mkhc Zpz_sc03136.1.g00050.1.sm.mkhc Zpz_sc03145.1.g00050.1.am.mk Zpz_sc03168.1.g00010.1.sm.mkhc Zpz_sc03230.1.g00070.1.am.mk Zpz_sc03271.1.g00050.1.am.mk Zpz_sc03271.1.g00060.1.sm.mk Zpz_sc03284.1.g00050.1.sm.mk Zpz_sc03349.1.g00030.1.am.mkhc Zpz_sc03369.1.g00010.1.am.mk Zpz_sc03383.1.g00090.1.sm.mk Zpz_sc03424.1.g00050.1.am.mk Zpz_sc03431.1.g00010.1.sm.mkhc Zpz_sc03448.1.g00100.1.am.mk Zpz_sc03448.1.g00110.1.sm.mk Zpz_sc03451.1.g00040.1.am.mk Zpz_sc03456.1.g00040.1.am.mk Zpz_sc03467.1.g00020.1.sm.mkhc Zpz_sc03501.1.g00060.1.am.mk Zpz_sc03593.1.g00030.1.sm.mkhc Zpz_sc03593.1.g00040.1.am.mk Zpz_sc03594.1.g00020.1.sm.mkhc Zpz_sc03658.1.g00060.1.am.mk
Zpz_sc03661.1.g00030.1.am.mk Zpz_sc03695.1.g00010.1.sm.mk Zpz_sc03737.1.g00030.1.am.mk Zpz_sc03738.1.g00070.1.am.mk Zpz_sc03750.1.g00030.1.am.mk Zpz_sc03824.1.g00010.1.am.mk Zpz_sc03853.1.g00030.1.am.mk Zpz_sc03864.1.g00010.1.am.mk Zpz_sc03869.1.g00030.1.sm.mkhc Zpz_sc03905.1.g00020.1.am.mk Zpz_sc03922.1.g00020.1.am.mk Zpz_sc03953.1.g00010.1.am.mk Zpz_sc03953.1.g00020.1.am.mk Zpz_sc03972.1.g00030.1.sm.mkhc Zpz_sc04005.1.g00010.1.am.mk Zpz_sc04061.1.g00020.1.am.mk Zpz_sc04062.1.g00020.1.sm.mkhc Zpz_sc04122.1.g00010.1.am.mk Zpz_sc04150.1.g00020.1.am.mkhc Zpz_sc04150.1.g00030.1.sm.mk Zpz_sc04152.1.g00030.1.am.mk Zpz_sc04190.1.g00020.1.am.mk Zpz_sc04221.1.g00010.1.am.mk Zpz_sc04222.1.g00020.1.am.mk Zpz_sc04227.1.g00010.1.am.mk
Zpz_sc04358.1.g00010.1.am.mk Zpz_sc04362.1.g00010.1.sm.mk Zpz_sc04410.1.g00040.1.am.mk Zpz_sc04414.1.g00010.1.am.mk Zpz_sc04447.1.g00010.1.sm.mk Zpz_sc04459.1.g00020.1.am.mkhc Zpz_sc04469.1.g00010.1.am.mk Zpz_sc04501.1.g00040.1.am.mk Zpz_sc04512.1.g00050.1.am.mk Zpz_sc04514.1.g00020.1.am.mk Zpz_sc04516.1.g00020.1.am.mk Zpz_sc04550.1.g00020.1.am.mk Zpz_sc04577.1.g00040.1.am.mk Zpz_sc04624.1.g00030.1.am.mk Zpz_sc04644.1.g00020.1.am.mk Zpz_sc04644.1.g00030.1.sm.mk Zpz_sc04733.1.g00010.1.am.mk Zpz_sc04828.1.g00020.1.am.mk Zpz_sc04954.1.g00010.1.sm.mk Zpz_sc05025.1.g00010.1.sm.mk Zpz_sc05037.1.g00010.1.am.mk Zpz_sc05203.1.g00020.1.sm.mk Zpz_sc05425.1.g00030.1.sm.mk Zpz_sc05477.1.g00010.1.am.mk Zpz_sc05532.1.g00010.1.am.mk
Zpz_sc05632.1.g00010.1.sm.mkhc Zpz_sc05659.1.g00010.1.am.mk Zpz_sc05669.1.g00010.1.sm.mk Zpz_sc05672.1.g00010.1.am.mk Zpz_sc05747.1.g00010.1.am.mk Zpz_sc05873.1.g00020.1.sm.mk Zpz_sc05949.1.g00010.1.am.mk Zpz_sc06166.1.g00010.1.am.mk Zpz_sc06412.1.g00010.1.sm.mkhc Zpz_sc06442.1.g00010.1.am.mk Zpz_sc06456.1.g00010.1.am.mk Zpz_sc06518.1.g00010.1.am.mk Zpz_sc06580.1.g00010.1.am.mk Zpz_sc07564.1.g00010.1.am.mk
